Pathway: Nucleotide excision repair - Kyrpidia spormannii
KEGG pathway kyr03420
Organism: Kyrpidia spormannii (Prokaryotes > Bacteria > Bacilli > Kyrpidia)
Genes are placed on KEGG's reference pathway by orthology. The organism may not use every step.
Class: Genetic Information Processing > Replication and repair

Nucleotide excision repair (NER) is a mechanism to recognize and repair bulky DNA damage caused by compounds, environmental carcinogens, and exposure to UV-light. In humans hereditary defects in the NER pathway are linked to at least three diseases: xeroderma pigmentosum (XP), Cockayne syndrome (CS), and trichothiodystrophy (TTD). The repair of damaged DNA involves at least 30 polypeptides within two different sub-pathways of NER known as transcription-coupled repair (TCR-NER) and global genome repair (GGR-NER). TCR refers to the expedited repair of lesions located in the actively transcribed strand of genes by RNA polymerase II (RNAP II). In GGR-NER the first step of damage recognition involves XPC-hHR23B complex together with XPE complex (in prokaryotes, uvrAB complex). The following steps of GGR-NER and TCR-NER are similar.

Genes:
* mfd (CVV65_00395): transcription-repair coupling factor [K03723; EC 5.6.2.4]
* CVV65_02440: excinuclease ABC subunit UvrA [K03701]
* CVV65_02435: excinuclease ABC subunit B [K03702]
* CVV65_04580: excinuclease ABC subunit C [K03703]
* CVV65_07470: hypothetical protein [K03657; EC 5.6.2.4]
* pcrA (CVV65_14125): DNA helicase PcrA [K03657; EC 5.6.2.4]
* CVV65_12095: DNA polymerase I [K02335; EC 2.7.7.7]
* ligA (CVV65_14120): DNA ligase [K01972; EC 6.5.1.2]
* CVV65_07910: helicase [K10843; EC 5.6.2.4]
